MapMan bin: RNA biosynthesis > DNA-dependent RNA polymerase (Pol) complexes > Pol I-V shared regulatory components > subunit 8
Species: Elaeis guineensis
Database: MapMan bin assignment (PLAZA 5.0)
Identifier: 15.1.6.6
Parent bin: RNA biosynthesis > DNA-dependent RNA polymerase (Pol) complexes > Pol I-V shared regulatory components

Genes assigned to this bin (1):
- p5.00_sc00089_p0028
